Inositol phosphate metabolism in Adiantum capillus-veneris
Subsystem of Model Exported from COBRA Toolbox (emilpaulitz/PCM), a genome-scale metabolic model of Adiantum capillus-veneris. It holds 5 reactions and 2 genes.

1. D-glyceraldehyde-3-phosphate aldose-ketose-isomerase (R01015), EC 5.3.1.1
   Glyceraldehyde 3-phosphate ⇌ Dihydroxyacetone phosphate  (chloroplast)
   Genes: lcl_JABFUD020000005.1_prot_KAI5079475.1_298

2. 1D-myo-inositol 1-phosphate phosphohydrolase (R01185), EC 3.1.3.25
   H2O, water + Inositol 1-phosphate → Orthophosphate + 2 H+, proton + myo-Inositol  (chloroplast)
   Genes: IMPL1
   Note: Imported from aragem model, gpr from Uniprot

3. ATP:1D-myo-inositol 3-phosphotransferase; (R07279), EC 2.7.1.64
   Adenosine 5-triphosphate + H+, proton + myo-Inositol → Adenosine 5-diphosphate + 1D-myo-Inositol 3-phosphate  (chloroplast)
   Genes: unknown gene
   Note: Evidence and GPR from Uniprot or BRENDA

4. 1D-myo-inositol 3-phosphate phosphohydrolase (R01187), EC 3.1.3.25
   H2O, water + 1D-myo-Inositol 3-phosphate → Orthophosphate + 2 H+, proton + myo-Inositol  (chloroplast)
   Genes: IMPL1
   Note: Imported from aragem model, gpr from Uniprot

5. 1D-myo-inositol 4-phosphate phosphohydrolase (R01186), EC 3.1.3.25
   H2O, water + myo-Inositol 4-phosphate → Orthophosphate + 2 H+, proton + myo-Inositol  (chloroplast)
   Genes: IMPL1
   Note: Imported from aragem model, gpr from Uniprot